Pectin biosynthesis in Oryza nivara

Class: Glycan metabolism. Proteins placed by automatic annotation (unreviewed entries).

Other members. Genes: ONIVA01G32570 (A0A0E0FS32), ONIVA01G33820 (A0A0E0FSK5), ONIVA02G18850 (A0A0E0G6W2), ONIVA03G08910 (A0A0E0GIW0), ONIVA03G13550 (A0A0E0GKL2), ONIVA03G17060 (A0A0E0GLW1), ONIVA05G21500 (A0A0E0HG22), ONIVA06G04640 (A0A0E0HL96), ONIVA06G29800 (A0A0E0HVA9), ONIVA06G31040 (A0A0E0HVS8), ONIVA07G26240 (A0A0E0I5S2), ONIVA08G11440 (A0A0E0IAB5), ONIVA08G21170 (A0A0E0IDR6), ONIVA09G14660 (A0A0E0ILC2), ONIVA09G18430 (A0A0E0IMR9), ONIVA10G06840 (A0A0E0IR42), ONIVA11G01550 (A0A0E0IXK9), ONIVA11G18270 (A0A0E0J3T3), ONIVA12G01080 (A0A0E0J649), ONIVA12G15160 (A0A0E0JBH6)
